A pathway in Canis familiaris.

Steps of the pathway (the order is not curated; it follows the arrows of the diagram):
1. POMC stimulates MC1R (PMID 20381640, 7757071)
2. MC1R binds GNAS
3. GNAS stimulates (ADCY9, ADCY4, ADCY2)
4. ASIP inhibits MC1R (PMID 20381640, 7757071)
5. Dopamine inhibits GPR143 (PMID 18828673)
6. GPR143 leads to MITF (PMID 27720922)
7. GPR143 stimulates (GNAQ, GNA15) (PMID 28632878, 16524428)
8. GPR143 leads to SERPINF1 (dashed line; PMID 29761529, 32276449)
9. GPR143 leads to VEGFA (dashed line)
10. L-tyrosine leads to L-DOPA (catalysed by TYR; PMID 28911859)
11. L-tyrosine leads to DQ
12. L-DOPA leads to DQ
13. L-DOPA stimulates GPR143 (PMID 28632878, 18828673)
14. DQ leads to Dopachrome (Spontaneous cyclazation; PMID 28911859)
15. Dopachrome leads to DHI (Spontaneous Decarboxylation; PMID 28911859)
16. Dopachrome leads to DHICA (catalysed by DCT; PMID 28911859)
17. DHI leads to IQ
18. CREB1 leads to CREB1 (catalysed by PRKACA; PMID 2573431)
19. ATP is converted to (cAMP, PPi) (catalysed by (ADCY9, ADCY4, ADCY2))
20. (cAMP, PPi) binds (PRKACB, PRKACA, PRKACG) (PMID 2573431)
21. MITF -> MITF (transcription/translation) (catalysed by CREB1; PMID 31949887)
22. DCT -> TYRP1:DCT:TYR complex (transcription/translation) (stimulated by MITF; PMID 27720922, 20201954)
23. TYRP1 stimulates TYR (PMID 28911859)
24. DCT stimulates TYR (PMID 28911859)
25. GPR143 -> GPR143 (transcription/translation)
26. GNA15 stimulates (PLCB1, PLCB3, PLCB2, PLCB4) (PMID 16524428)
27. (PLCB1, PLCB3, PLCB2, PLCB4) is converted to DAG
28. DAG stimulates PRKCB (PMID 27428965)
29. PRKCB stimulates TYR (PMID 27428965)
30. (PMEL, MLANA) -> PMEL:MLANA complex (transcription/translation) (stimulated by MITF; PMID 28911859, 30705290, 20201954)
31. MLANA leads to GPR143 (PMID 19717472)
32. MLANA leads to PMEL (PMID 19717472)
33. (ARRB2, ARRB1) leads to GPR143 (dashed line; commonly accepted that arrestins can directly induce GPCR degradation by a process distinct from internalization, i.e. by promoting receptor ubiquitination through recruitment of E3 ligases and subsequent lysosomal and/or proteasomal-mediated destruction; PMID 16524428)
34. PLCB4 leads to IP3 (PMID 16524428)
35. IP3 stimulates ITPR1
36. ITPR1 leads to Ca²⁺
37. Ca²⁺ stimulates PRKCB (PMID 27428965)

Also drawn, without a connecting line: TYRP1; TYR

Gene products (29): ADCY9, SERPINF1, PMEL, GNAQ, PRKACB, TYRP1, GNA15, ADCY4, ASIP, VEGFA, POMC, PRKACA, ARRB2, DCT, TYR, ADCY2, PLCB1, ARRB1, GNAS, MITF, MC1R, PLCB3, PLCB2, GPR143, CREB1, PLCB4, PRKCB, MLANA, ITPR1

Small molecules: IP3 (CHEBI:18228), cAMP (CHEBI:17489), Ca²⁺ (CHEBI:29108), L-tyrosine (CHEBI:17895), Dopachrome (HMDB0012931), L-DOPA (CHEBI:15765), DHICA (CHEBI:2003), ATP (CHEBI:30616), IQ (CHEBI:27406), PPi (CHEBI:29888), DAG (CHEBI:17815), Dopamine (CHEBI:18243), DQ (CHEBI:16852), DHI (CHEBI:27404)

Pathway name: GPR143 in melanocytes and retinal pigment epithelium cells
Organism: Canis familiaris. WikiPathways WP4941.
This pathway was inferred from Homo sapiens pathway WP4941.gpml (WP4941_r140129) with a 94.0% conversion rate.
Classified as: melanocyte; disease pathway; ocular albinism; retinal pigment epithelial cell

A disease model demonstrating the potential place of the GPR143 gene in the pathogenesis of ocular albinism type 1. The latter shows the interactions between GPR143 and the different genes responsible for melanogenesis as well as growth factors such as SERPINF1 and VEGF in melanocytes or the retinal pigment epithelium.

Notes on components:
- CREB1: phosphorylated by PRKACA/B/G
Literature for components:
- PRKCB: PMID 27428965
References:
- Schiaffino MV (2010) Signaling pathways in melanosome biogenesis and pathology. Int J Biochem Cell Biol. PMID 20381640
- Lopez VM et al. (2008) L-DOPA is an endogenous ligand for OA1. PLoS Biol. PMID 18828673
- D'Mello SA et al. (2016) Signaling Pathways in Melanogenesis. Int J Mol Sci. PMID 27428965
- . PMID 31949887
- Giordano F et al. (2009) The ocular albinism type 1 (OA1) G-protein-coupled receptor functions with MART-1 at early stages of melanogenesis to control melanosome identity and composition. Hum Mol Genet. PMID 19717472
- Vachtenheim J et al. (2010) "Transcription physiology" of pigment formation in melanocytes: central role of MITF. Exp Dermatol. PMID 20201954
- De Filippo E et al. (2017) Interaction between G Protein-Coupled Receptor 143 and Tyrosinase: Implications for Understanding Ocular Albinism Type 1. J Invest Dermatol. PMID 27720922
- Pillaiyar T et al. (2017) Recent development of signaling pathways inhibitors of melanogenesis. Cell Signal. PMID 28911859
- McKay BS (2019) Pigmentation and vision: Is GPR143 in control? J Neurosci Res. PMID 29761529
- Möller K et al. (2019) MITF has a central role in regulating starvation-induced autophagy in melanoma. Sci Rep. PMID 30705290
- Wilson BD et al. (1995) Structure and function of ASP, the human homolog of the mouse agouti gene. Hum Mol Genet. PMID 7757071
- Gonzalez GA et al. (1989) Cyclic AMP stimulates somatostatin gene transcription by phosphorylation of CREB at serine 133. Cell. PMID 2573431
- . PMID 28632878
- Innamorati G et al. (2006) The melanosomal/lysosomal protein OA1 has properties of a G protein-coupled receptor. Pigment Cell Res. PMID 16524428
- Hoashi T et al. (2005) MART-1 is required for the function of the melanosomal matrix protein PMEL17/GP100 and the maturation of melanosomes. J Biol Chem. PMID 15695812
- Figueroa AG et al. (2020) A G-Protein Coupled Receptor and Macular Degeneration. Cells. PMID 32276449